MapMan bin: Protein biosynthesis > organelle machinery > mitochondrial ribosome > small ribosomal subunit proteome > component mtRPS10
Species: Zostera marina
Database: MapMan bin assignment (PLAZA 5.0)
Identifier: 17.7.1.2.8
Parent bin: Protein biosynthesis > organelle machinery > mitochondrial ribosome > small ribosomal subunit proteome

Genes assigned to this bin (1):
- Zosma05g02950
